glutaminyl-tRNAgln biosynthesis via transamidation

Organism: Ostreococcus lucimarinus
Source: OlucimarinusCyc enzyme list, placed on PMN pathways by enzyme name (computationally predicted pathway/genome database)

Identifier: PWY-5921
Pathway class: Aminoacyl-tRNA Charging
Linked pathways: L-glutamate -> L-glutamate Biosynthesis
Evidence in the reference record: computational

Summary (from the reference record of this pathway):
The production of glutaminyl-tRNA-gln can occur in two different ways. In Gram-negative bacteria and in the cytosol of eukaryotic cells, there are separate tRNA synthetases for charging tRNAgln with L-glutamine and tRNAGlu with L-glutamate (see tRNA charging). However, Gram-positive bacteria (such as Bacillus subtilis), archaea and the chloroplasts and mitochondria of eukaryotic cells lack a synthetase for charging tRNAgln with L-glutamine (although in some protists and fungi, it is imported from the cytosol into mitochondria). This results in a misacylation of tRNAgln with L-glutamate by a nondiscriminating glutamyl-tRNAGlx synthetase. A second enzyme, glutamyl-tRNAGln amidotransferase, is used to transamidate the misacylated glutamyl-tRNA(gln) to glutaminyl-tRNA-gln. In [PMID 9342321] and in [PMID 18441100]). Other tRNA-dependent amino acid transformations have been reported for asparaginyl-tRNA, selenocysteinyl-tRNA and formylmethionyl-tRNA (reviewed in [PMID 9048478]).

Reaction steps:
1. a tRNAGln + L-glutamate + ATP => an L-glutamyl-[tRNAGln] + AMP + diphosphate (EC 6.1.1.24; RXN-9386)
   no enzyme is linked to this step in the database
2. ATP + an L-glutamyl-[tRNAGln] => a 5-phosphooxy-L-glutamyl-[tRNAGln] + ADP (RXN-20082)
   no enzyme is linked to this step in the database
3. L-glutamine + H2O => L-glutamate + ammonia + H+ (EC 3.5.1.38, 3.5.1.2; GLUTAMIN-RXN)
   enzyme: glutaminase, encoded by EUGENE1.1.0200013280, E_GWEUK.8.9.1, C_CHR_30417, EUGENE.1500010100, C_CHR_30124, EUGENE.0100010387, GENEWISE_EXT.C_CHR_200298, GWEUK.16.223.1, EUGENE.1600010130, EUGENE.0100010268, EUGENE.1100010009, GWEUK.11.158.1, FGENESH1_PG.C_CHR_10000235, E_GWEUK.6.194.1, EUGENE.0500010176, EUGENE.0200010307, C_CHR_20201, EUGENE1.1.0200013070
4. a 5-phosphooxy-L-glutamyl-[tRNAGln] + ammonium => an L-glutaminyl-[tRNAGln] + phosphate + H+ (RXN-20083)
   no enzyme is linked to this step in the database
   follows step 2

Genes (18): EUGENE1.1.0200013280, E_GWEUK.8.9.1, C_CHR_30417, EUGENE.1500010100, C_CHR_30124, EUGENE.0100010387, GENEWISE_EXT.C_CHR_200298, GWEUK.16.223.1, EUGENE.1600010130, EUGENE.0100010268, EUGENE.1100010009, GWEUK.11.158.1, FGENESH1_PG.C_CHR_10000235, E_GWEUK.6.194.1, EUGENE.0500010176, EUGENE.0200010307, C_CHR_20201, EUGENE1.1.0200013070
